Glycolysis / Gluconeogenesis in Desulfotomaculum alkaliphilum DSM 12257
Subsystem of EMBL GEMs Desulfotomaculum alkaliphilum DSM 12257, a genome-scale metabolic model of Desulfotomaculum alkaliphilum DSM 12257. It holds 20 reactions and 28 genes.
The model file names no subsystems; reactions are grouped by the subsystem or pathway that their identifiers have in BiGG, VMH, KEGG or MetaCyc, so a group may be only a fragment of its pathway.

1. Alcohol dehydrogenase (ethanol, NADP), EC 1.1.1.1, 1.1.1.184, 1.1.1.2
   Ethanol + NADP+ ⇌ Acetaldehyde + H+ + NADPH  (cytosol)
   Genes: WP_031514723.1

2. Enolase, EC 4.2.1.11
   D-Glycerate 2-phosphate ⇌ H2O + Phosphoenolpyruvate  (cytosol)
   Genes: WP_031516667.1

3. Pyruvate kinase, EC 2.7.1.40
   ADP + H+ + Phosphoenolpyruvate → ATP + Pyruvate  (cytosol)
   Genes: WP_031513534.1

4. L-lactate dehydrogenase, EC 1.1.1.27
   L-Lactate + NAD+ ⇌ H+ + NADH + Pyruvate  (cytosol)
   Genes: WP_031515634.1

5. Phosphoenolpyruvate synthase, EC 2.7.9.2
   ATP + H2O + Pyruvate → AMP + 2 H+ + Phosphoenolpyruvate + Phosphate  (cytosol)
   Genes: WP_031517255.1

6. Glycine-cleavage complex, EC 1.8.1.4
   NAD+ + Dihydrolipolprotein → H+ + NADH + Lipoylprotein  (cytosol)
   Genes: WP_031513809.1 or (WP_031513493.1 and WP_031513494.1 and WP_031513496.1 and WP_031513809.1) or (WP_031513494.1 and WP_031513496.1 and WP_031513805.1 and WP_031513809.1)

7. Hexokinase (D-glucose:ATP), EC 2.7.1.2
   ATP + D-Glucose → ADP + D-Glucose 6-phosphate + H+  (cytosol)
   Genes: WP_031516693.1

8. Glucose-6-phosphate isomerase, EC 5.3.1.9
   D-Glucose 6-phosphate ⇌ D-Fructose 6-phosphate  (cytosol)
   Genes: WP_031515077.1

9. Phosphofructokinase, EC 2.7.1.11
   ATP + D-Fructose 6-phosphate → ADP + D-Fructose 1,6-bisphosphate + H+  (cytosol)
   Genes: WP_031513532.1

10. Fructose-bisphosphate aldolase, EC 4.1.2.13
   D-Fructose 1,6-bisphosphate ⇌ Dihydroxyacetone phosphate + Glyceraldehyde 3-phosphate  (cytosol)
   Genes: WP_031514219.1

11. Triose-phosphate isomerase, EC 5.3.1.1
   Dihydroxyacetone phosphate ⇌ Glyceraldehyde 3-phosphate  (cytosol)
   Genes: WP_031516672.1 or WP_031516674.1

12. Glyceraldehyde-3-phosphate dehydrogenase, EC 1.2.1.59
   Glyceraldehyde 3-phosphate + NAD+ + Phosphate ⇌ 3-Phospho-D-glyceroyl phosphate + H+ + NADH  (cytosol)
   Genes: WP_031514188.1 or WP_031516677.1

13. Phosphoglycerate kinase, EC 2.7.2.3
   3-Phospho-D-glycerate + ATP ⇌ 3-Phospho-D-glyceroyl phosphate + ADP  (cytosol)
   Genes: WP_031516674.1

14. Fructose-bisphosphatase, EC 3.1.3.11
   D-Fructose 1,6-bisphosphate + H2O → D-Fructose 6-phosphate + Phosphate  (cytosol)
   Genes: WP_031518010.1

15. Phosphoglycerate mutase, EC 5.4.2.12
   D-Glycerate 2-phosphate ⇌ 3-Phospho-D-glycerate  (cytosol)
   Genes: WP_031516670.1 or WP_084170885.1

16. 1,4-alpha-glucan branching enzyme (glycogen -> bglycogen), EC 2.4.1.18
   Glycogen → Branching glycogen  (cytosol)
   Genes: WP_084170931.1

17. Glycogen debranching enzyme (bglycogen -> glycogen), EC 2.4.1.18
   Branching glycogen → Glycogen  (cytosol)

18. Glycogen phosphorylase
   Glycogen + Phosphate → D-Glucose 1-phosphate  (cytosol)
   Genes: WP_031514567.1 or WP_031515066.1 or WP_084170931.1

19. Glucose-1-phosphate adenylyltransferase, EC 2.7.7.27
   ATP + D-Glucose 1-phosphate + H+ → ADPglucose + Diphosphate  (cytosol)
   Genes: WP_031514563.1 or WP_051688117.1

20. Glycogen synthase (ADPGlc), EC 2.4.1.21
   ADPglucose → ADP + Glycogen + H+  (cytosol)
   Genes: WP_034638821.1 or WP_084170914.1

Genes: WP_031514723.1, WP_031516667.1, WP_031514219.1, WP_031518010.1, WP_031514188.1, WP_031516677.1, WP_031513809.1, WP_031513493.1, WP_031513494.1, WP_031513496.1, WP_031513805.1, WP_084170931.1, WP_031514567.1, WP_031515066.1, WP_034638821.1, WP_084170914.1, WP_031514563.1, WP_051688117.1, WP_031516693.1, WP_031515634.1, WP_031513532.1, WP_031515077.1, WP_031516674.1, WP_031516670.1, WP_084170885.1, WP_031517255.1, WP_031513534.1, WP_031516672.1